CDP-diacylglycerol biosynthesis in Vibrio ichthyoenteri ATCC 700023

Class: Phospholipid metabolism. Proteins placed by automatic annotation (unreviewed entries).

Sub-pathway: CDP-diacylglycerol from sn-glycerol 3-phosphate
Step 1 of 3: glycerol-3-phosphate 1-O-acyltransferase (EC 2.3.1.15). Genes: plsB (VII00023_04187, F9S4Z7)
  sn-glycerol 3-phosphate + an acyl-CoA = a 1-acyl-sn-glycero-3-phosphate + CoA [RHEA:15325]
Step 2 of 3: 1-acylglycerol-3-phosphate O-acyltransferase (EC 2.3.1.51). Genes: VII00023_11676 (F9S4W2)
  a 1-acyl-sn-glycero-3-phosphate + an acyl-CoA = a 1,2-diacyl-sn-glycero-3-phosphate + CoA [RHEA:19709]
Step 3 of 3: phosphatidate cytidylyltransferase (EC 2.7.7.41). Genes: VII00023_09646 (F9RZ46), VII00023_02539 (F9S0R1)
  a 1,2-diacyl-sn-glycero-3-phosphate + CTP + H(+) = a CDP-1,2-diacyl-sn-glycerol + diphosphate [RHEA:16229]
